Organism: Nostoc sphaeroides CCNUC1. Proteins placed by automatic annotation (unreviewed entries).

Sub-pathway: L-homoserine from L-aspartate
Step 1 of 3: aspartate kinase (EC 2.7.2.4). Genes: GXM_00054 (A0A5P8VQP4)
  L-aspartate + ATP = 4-phospho-L-aspartate + ADP [RHEA:23776]
Step 2 of 3: aspartate-semialdehyde dehydrogenase (EC 1.2.1.11). Genes: asd (GXM_03498, A0A5P8VZZ6)
  L-aspartate 4-semialdehyde + phosphate + NADP(+) = 4-phospho-L-aspartate + NADPH + H(+) [RHEA:24284]
Step 3 of 3: homoserine dehydrogenase (EC 1.1.1.3). Genes: GXM_04834 (A0A5P8W3Z5)
  L-homoserine + NADP(+) = L-aspartate 4-semialdehyde + NADPH + H(+) [RHEA:15761]

Sub-pathway: L-methionine from L-homocysteine (MetH route)
Step 1 of 1: methionine synthase (EC 2.1.1.13). Genes: GXM_05713 (A0A5P8W6T4)
  (6S)-5-methyl-5,6,7,8-tetrahydrofolate + L-homocysteine = (6S)-5,6,7,8-tetrahydrofolate + L-methionine [RHEA:11172]

Pathway: L-methionine biosynthesis via de novo pathway (amino-acid biosynthesis) in Nostoc sphaeroides CCNUC1.
